Ubiquinone biosynthesis in Advenella kashmirensis W13003

Class: Cofactor biosynthesis. Proteins placed by automatic annotation (unreviewed entries).

Member: chorismate lyase (EC 4.1.3.40). Genes: ubiC (W822_14875, V8QST2)
  chorismate = 4-hydroxybenzoate + pyruvate [RHEA:16505]
Member: 4-hydroxybenzoate polyprenyltransferase (EC 2.5.1.39). Genes: ubiA (W822_10610, V8QTG7)
  all-trans-octaprenyl diphosphate + 4-hydroxybenzoate = 4-hydroxy-3-(all-trans-octaprenyl)benzoate + diphosphate [RHEA:27782]
Member: 2-methoxy-6-polyprenyl-1,4-benzoquinol methylase (EC 2.1.1.201); demethylmenaquinone methyltransferase (EC 2.1.1.163). Genes: ubiE (W822_10175, V8QU55)
  a 2-methoxy-6-(all-trans-polyprenyl)benzene-1,4-diol + S-adenosyl-L-methionine = a 5-methoxy-2-methyl-3-(all-trans-polyprenyl)benzene-1,4-diol + S-adenosyl-L-homocysteine + H(+) [RHEA:28286]
  a 2-demethylmenaquinol + S-adenosyl-L-methionine = a menaquinol + S-adenosyl-L-homocysteine + H(+) [RHEA:42640]
Member: 4-hydroxy-3-polyprenylbenzoate decarboxylase (EC 4.1.1.98). Genes: ubiD (W822_18175, V8QPF2)
  a 4-hydroxy-3-(all-trans-polyprenyl)benzoate + H(+) = a 2-(all-trans-polyprenyl)phenol + CO2 [RHEA:41680]
Member: 3-demethylubiquinol 3-O-methyltransferase (EC 2.1.1.64); 2-polyprenyl-6-hydroxyphenol methylase (EC 2.1.1.222). Genes: ubiG (W822_13370, V8QR00)
  a 3-demethylubiquinol + S-adenosyl-L-methionine = a ubiquinol + S-adenosyl-L-homocysteine + H(+) [RHEA:44380]
  a 3-(all-trans-polyprenyl)benzene-1,2-diol + S-adenosyl-L-methionine = a 2-methoxy-6-(all-trans-polyprenyl)phenol + S-adenosyl-L-homocysteine + H(+) [RHEA:31411]
Member: 3-demethoxyubiquinol 3-hydroxylase (EC 1.14.99.60). Genes: coq7 (W822_01295, V8QW34)
  a 5-methoxy-2-methyl-3-(all-trans-polyprenyl)benzene-1,4-diol + AH2 + O2 = a 3-demethylubiquinol + A + H2O [RHEA:50908]
Other members. Genes: W822_21010 (V8QNF3), ubiK (W822_15145, V8QRY5), W822_09975 (V8QU23), W822_10210 (V8QVZ1)
